Pathway: Aminobenzoate degradation - Mycobacterium hainanense
KEGG pathway mhaf00627
Organism: Mycobacterium hainanense (Prokaryotes > Bacteria > Actinomycetota > Mycobacterium)
Derived from the reference map by orthology, which does not show that the pathway is active here.
Only part of this genome's gene assignments is listed here.
Class: Metabolism > Xenobiotics biodegradation and metabolism

## Reactions
4-Hydroxyphenylglyoxylate => 4-Hydroxybenzaldehyde. 4-Hydroxyphenylglyoxylate <=> 4-Hydroxybenzaldehyde + CO2 (R02672, EC 4.1.1.7). Catalysed by benzoylformate decarboxylase: mdlC (ACEL92_20885).
alpha-Oxo-benzeneacetic acid => Benzaldehyde. alpha-Oxo-benzeneacetic acid <=> Benzaldehyde + CO2 (R01764, EC 4.1.1.7). Catalysed by benzoylformate decarboxylase: mdlC.
Benzamide => Benzoate. Benzamide + H2O <=> Benzoate + Ammonia (R05590, EC 3.5.1.4). Catalysed by amidase: ACEL92_18405.
